# Lactiplantibacillus plantarum LZ227

Carbohydrate-active enzymes of this genome, by CAZy family (locus or protein name [GenBank protein]).
Taxonomy ID: 1590
Lineage: cellular organisms; Bacteria; Bacillati; Bacillota; Bacilli; Lactobacillales; Lactobacillaceae; Lactiplantibacillus
Glycoside Hydrolases (GH) in 44 proteins; GlycosylTransferases (GT) in 38 proteins; Carbohydrate Esterases (CE) in 1 proteins; Auxiliary Activitys (AA) in 1 proteins; Carbohydrate-Binding Modules (CBM) in 15 proteins

GH1
  A8704_12130 [ANJ14682.1]
  A8704_00170 [ANJ12515.1]
  A8704_13940 [ANJ15006.1]
  A8704_12110 [ANJ14678.1]
  A8704_12115 [ANJ14679.1]
  A8704_06130 [ANJ13599.1]
  A8704_00165 [ANJ12514.1]
GH2
  A8704_12265 [ANJ14708.1]
GH4
  A8704_15580 [ANJ15487.1]
GH13
  A8704_10550 [ANJ14384.1]
  A8704_10910 [ANJ14450.1]
  A8704_10915 [ANJ14451.1]
  A8704_10835 [ANJ14435.1]
  A8704_11600 [ANJ14580.1]
  A8704_13265 [ANJ14884.1]
  A8704_10820 [ANJ14432.1]
GH25
  A8704_07045 [ANJ13753.1]
  A8704_00015 [ANJ12490.1]
GH25+CBM50
  A8704_01690 [ANJ15174.1]
GH31
  A8704_10930 [ANJ14454.1]
  A8704_12075 [ANJ14671.1]
GH32
  A8704_10845 [ANJ14437.1]
GH36
  A8704_10855 [ANJ14439.1]
  A8704_12255 [ANJ14706.1]
  A8704_12340 [ANJ15244.1]
GH38
  A8704_13215 [ANJ14874.1]
GH42
  A8704_12345 [ANJ14721.1]
GH65
  A8704_04890 [ANJ13363.1]
  A8704_11585 [ANJ14577.1]
  A8704_12095 [ANJ14675.1]
  A8704_10880 [ANJ14444.1]
GH73
  A8704_00755 [ANJ12628.1]
  A8704_07130 [ANJ13770.1]
GH78
  A8704_12320 [ANJ14719.1]
  A8704_12310 [ANJ14717.1]
GH85+CBM32
  A8704_10875 [ANJ14443.1]
GH170
  A8704_00215 [ANJ12524.1]
  A8704_12135 [ANJ14683.1]
GHnc
  A8704_01650 [ANJ12788.1]
GT2
  A8704_02885 [ANJ12997.1]
  A8704_15115 [ANJ15319.1]
  A8704_04740 [ANJ13337.1]
  A8704_06920 [ANJ13729.1]
  A8704_03485 [ANJ13100.1]
  A8704_00145 [ANJ12510.1]
  A8704_06025 [ANJ13578.1]
  A8704_10520 (fragment) [ANJ15231.1]
  A8704_15100 [ANJ15316.1]
  A8704_06925 [ANJ13730.1]
  A8704_15125 (fragment) [ANJ15321.1]
  A8704_05750 [ANJ13525.1]
  A8704_03060 [ANJ13029.1]
  A8704_00440 [ANJ12568.1]
GT4
  A8704_06685 [ANJ13684.1]
  A8704_06510 [ANJ13666.1]
  A8704_03050 [ANJ13027.1]
  A8704_06690 [ANJ13685.1]
  A8704_15110 [ANJ15318.1]
  A8704_06470 [ANJ13660.1]
  A8704_15095 [ANJ15315.1]
  A8704_01285 [ANJ12728.1]
  A8704_14675 [ANJ15147.1]
  A8704_06475 [ANJ13661.1]
  A8704_00670 [ANJ12613.1]
  A8704_14670 [ANJ15146.1]
GT5
  A8704_11610 [ANJ14582.1]
GT26
  A8704_09350 [ANJ14167.1]
GT28
  A8704_02670 [ANJ12957.1]
GT35
  A8704_11605 [ANJ14581.1]
GT51
  A8704_06090 [ANJ13591.1]
  A8704_04790 [ANJ13346.1]
GT111
  A8704_06880 [ANJ13722.1]
GT119
  A8704_02895 [ANJ12999.1]
  A8704_01875 [ANJ12829.1]
  A8704_03460 [ANJ13096.1]
GT122
  A8704_15105 [ANJ15317.1]
GT125
  A8704_06895 [ANJ13725.1]
CE9
  A8704_09360 [ANJ14169.1]
AA10
  A8704_05020 [ANJ13387.1]
CBM34+GH13
  A8704_00260 [ANJ12533.1]
CBM48+GH13
  A8704_11625 [ANJ14585.1]
CBM50
  A8704_10355 [ANJ14349.1]
  A8704_15650 [ANJ15332.1]
  A8704_04265 [ANJ13247.1]
  A8704_12525 [ANJ14752.1]
  A8704_14660 [ANJ15144.1]
  A8704_15800 [ANJ15360.1]
  A8704_14665 [ANJ15145.1]
CBM50+CBM50
  A8704_02800 [ANJ12982.1]
CBM50+GHnc
  A8704_13925 [ANJ15003.1]
  A8704_10360 [ANJ14350.1]
  A8704_13920 [ANJ15002.1]